One subsystem of EMBL GEMs Thermoflavimicrobium dichotomicum DSM 44778, a genome-scale metabolic model of Thermoflavimicrobium dichotomicum DSM 44778: 9 reactions and 11 genes.
The model file names no subsystems; reactions are grouped by the subsystem or pathway that their identifiers have in BiGG, VMH, KEGG or MetaCyc, so a group may be only a fragment of its pathway.

- Fumarate + H2O <-> L-Malate in the cytosol. Fumarase (EC 4.2.1.2), encoded by WP_093227778.1.
- L-Malate + Nicotinamide adenine dinucleotide <-> H+ + Nicotinamide adenine dinucleotide - reduced + Oxaloacetate in the cytosol. Malate dehydrogenase (EC 1.1.1.37), encoded by WP_093227903.1.
- Acetyl-CoA + H2O + Oxaloacetate -> Citrate + Coenzyme A + H+ in the cytosol. Citrate synthase (EC 2.3.3.3), encoded by WP_093227907.1 or WP_093228487.1.
- Citrate <-> Isocitrate in the cytosol. Aconitase (EC 4.2.1.3), encoded by WP_093230409.1.
- Cis-Aconitate + H2O <-> Isocitrate in the cytosol. Aconitase (half-reaction B, Isocitrate hydro-lyase) (EC 4.2.1.3), encoded by WP_093230409.1.
- Isocitrate + Nicotinamide adenine dinucleotide phosphate <-> 2-Oxoglutarate + CO2 + Nicotinamide adenine dinucleotide phosphate - reduced in the cytosol. Isocitrate dehydrogenase (NADP) (EC 1.1.1.42), encoded by WP_093227905.1.
- Citrate <-> Cis-Aconitate + H2O in the cytosol. Aconitase (half-reaction A, Citrate hydro-lyase) (EC 4.2.1.3), encoded by WP_093230409.1.
- Flavin adenine dinucleotide reduced + Fumarate -> Flavin adenine dinucleotide oxidized + Succinate in the cytosol. Succinate dehydrogenase (EC 1.3.5.1), encoded by WP_093227784.1 and WP_093227785.1 and WP_093227787.1.
- ATP + Coenzyme A + Succinate <-> ADP + Phosphate + Succinyl-CoA in the cytosol. Succinyl-CoA synthetase (ADP-forming) (EC 6.2.1.5), encoded by WP_093229357.1 and WP_093229359.1.

Subsystem: Citric Acid Cycle